A KEGG organism pathway
Organism: Capra hircus (goat) (Eukaryotes > Animals > Mammals > Artiodactyla)
Derived from the reference map by orthology, which does not show that the pathway is active here.

Interactions and regulation (reference wiring, genes placed by orthology)
Key: -> activation, -| inhibition, => induced expression, =| repressed expression, --- binding, -+- dissociation, ..> indirect effect, -/- lost interaction, ... state change.
IRAK4 --- MYD88; IRAK1
IRAK1 phosphorylates NFKBIA
NFKBIA --- REL
BTRC/FBXW11 -> NFKBIA (ubiquitination)
DUOX1/DUOX2 -> Hydrogen peroxide
MAP3K4 -> MAP2K3 (phosphorylation)
MAP2K3 -> MAPK13 group (MAPK13, MAPK12, MAPK11, MAPK14) (phosphorylation)
MAPK13 group -> ATF2 (phosphorylation)
UBE2D1 group (UBE2D1, UBE2D4, UBE2D2, UBE2D3) --- UBE2V2/UBE2V1; BIRC2/BIRC3
UBE2V2/UBE2V1 --- UBE2N/108633174 [UBE2N]
BIRC2/BIRC3 --- UBE2N/108633174 [UBE2N]
BIRC2/BIRC3 --- CASP8 (ubiquitination)
CASP8 --- FADD
MAP3K7 -> MAP2K7 (phosphorylation)
MAP3K7 --- TAB2
MAP2K7 -> MAPK8/MAPK9/MAPK10 (phosphorylation)
IKBKB -> NFKB1 (phosphorylation)
FAF1 -| NFKB1

Genes
PGLYRP1 (102168570): peptidoglycan recognition protein [K01446]
PGLYRP4 (102169439): peptidoglycan recognition protein [K01446]
PGLYRP3 (102169924): peptidoglycan recognition protein [K01446]
PGLYRP2 (102183951): peptidoglycan recognition protein [K01446]
FADD (102170760): FAS-associated death domain protein [K02373]
NFKB1 (102175660): nuclear factor NF-kappa-B p105 subunit isoform X1 [K02580]
BTRC (102184871): F-box/WD repeat-containing protein 1A isoform X1 [K03362]
FBXW11 (102187079): F-box/WD repeat-containing protein 11 isoform X1 [K03362]
CASP8 (102169919): caspase-8 isoform X1 [K04398; EC 3.4.22.61]
TAB2 (102187405): TGF-beta-activated kinase 1 and MAP3K7-binding protein 2 [K04404]
MAP3K7 (102172719): mitogen-activated protein kinase kinase kinase 7 isoform X2 [K04427; EC 2.7.11.25]
MAP3K4 (102172543): mitogen-activated protein kinase kinase kinase 4 isoform X1 [K04428; EC 2.7.11.25]
MAP2K7 (102173178): dual specificity mitogen-activated protein kinase kinase 7 isoform X1 [K04431; EC 2.7.12.2]
MAP2K3 (102173967): dual specificity mitogen-activated protein kinase kinase 3 [K04432; EC 2.7.12.2]
MAPK8 (100861087): mitogen-activated protein kinase 8 isoform X1 [K04440; EC 2.7.11.24]
MAPK9 (102170408): mitogen-activated protein kinase 9 isoform X1 [K04440; EC 2.7.11.24]
MAPK10 (102182774): mitogen-activated protein kinase 10 isoform X1 [K04440; EC 2.7.11.24]
MAPK13 (100860996): mitogen-activated protein kinase 13 [K04441; EC 2.7.11.24]
MAPK12 (102180926): mitogen-activated protein kinase 12 isoform X1 [K04441; EC 2.7.11.24]
MAPK11 (102184510): mitogen-activated protein kinase 11 isoform X1 [K04441; EC 2.7.11.24]
MAPK14 (102189174): mitogen-activated protein kinase 14 isoform X1 [K04441; EC 2.7.11.24]
JUN (102185423): transcription factor AP-1 [K04448]
ATF2 (102180634): LOW QUALITY PROTEIN: cyclic AMP-dependent transcription factor ATF-2 [K04450]
MYD88 (102174883): myeloid differentiation primary response protein MyD88 isoform X1 [K04729]
IRAK1 (102177432): interleukin-1 receptor-associated kinase 1 [K04730; EC 2.7.11.1]
IRAK4 (102171575): interleukin-1 receptor-associated kinase 4 [K04733; EC 2.7.11.1]
NFKBIA (102169137): NF-kappa-B inhibitor alpha [K04734]
UBE2D1 (100861089): ubiquitin-conjugating enzyme E2 D1 [K06689; EC 2.3.2.23]
UBE2D4 (102168669): ubiquitin-conjugating enzyme E2 D4 isoform X1 [K06689; EC 2.3.2.23]
UBE2D2 (102171866): ubiquitin-conjugating enzyme E2 D2 [K06689; EC 2.3.2.23]
UBE2D3 (102174917): ubiquitin-conjugating enzyme E2 D3 isoform X1 [K06689; EC 2.3.2.23]
IKBKB (102177406): inhibitor of nuclear factor kappa-B kinase subunit beta isoform X1 [K07209; EC 2.7.11.10]
REL (102169300): proto-oncogene c-Rel [K09254]
ANK2 (102169655): ankyrin-2 isoform X1 [K09255]
UBE2N (102181876): ubiquitin-conjugating enzyme E2 N [K10580; EC 2.3.2.23]
108633174: ubiquitin-conjugating enzyme E2 N-like [K10580; EC 2.3.2.23]
UBE2V2 (102175696): ubiquitin-conjugating enzyme E2 variant 2 [K10704]
UBE2V1 (102191352): ubiquitin-conjugating enzyme E2 variant 1 [K10704]
DUOX1 (102179569): dual oxidase 1 [K13411; EC 1.6.3.1, 1.11.1.-]
DUOX2 (106502554): dual oxidase 2 isoform X1 [K13411; EC 1.6.3.1, 1.11.1.-]
BIRC2 (102173485): baculoviral IAP repeat-containing protein 2 isoform X1 [K16060]
BIRC3 (102173952): baculoviral IAP repeat-containing protein 3 [K16060]
FAF1 (102170195): FAS-associated factor 1 [K20703]

The pathway described above: Toll and Imd signaling pathway - Capra hircus (goat)
KEGG pathway chx04624
Class: Organismal Systems > Immune system

Insects, such as Drosophila, have evolved complex mechanisms to combat microbial infection. TOLL and IMD pathways are responsible for the immune response that functions through the production of antimicrobial peptides (AMPs). The TOLL pathway mainly detects fungi, Gram-positive bacteria and virulence factors (proteases et al.). Activation of the TOLL pathway results in degradation of Cactus and localization of Dorsal and Dif to the nucleus. On the other hand, the IMD pathway responses to Gram-negative bacteria and leads to the activation of Relish. Dorsal, Dif and Relish induce the transcriptional up-regulation of AMPs in the nucleus.
